Organism: Rhinopithecus roxellana. Proteins placed by automatic annotation (unreviewed entries).

Sub-pathway: sn-glycerol 3-phosphate from glycerol
Step 1 of 1: glycerol kinase (EC 2.7.1.30). Genes: GK5 (A0A2K6NYM2)
  glycerol + ATP = sn-glycerol 3-phosphate + ADP + H(+) [RHEA:21644]

Not placed at a step:
Other members. Genes: ENSRROG00000029803.1 (A0A2K6P362), GK2 (A0A2K6QHW0)

Pathway: glycerol degradation via glycerol kinase pathway (polyol metabolism) in Rhinopithecus roxellana.
